Biotin biosynthesis in Trichophyton tonsurans CBS 112818

Class: Cofactor biosynthesis. Proteins placed by automatic annotation (unreviewed entries).

Other members. Genes: TESG_06303 (F2S5U1), TESG_06304 (F2S5U2)
